Organism: Diplocarpon coronariae. Proteins placed by automatic annotation (unreviewed entries).

Member: glycine hydroxymethyltransferase (EC 2.1.2.1). Genes: B2J93_1391 (A0A218Z9V4), B2J93_6274 (A0A218ZEC9)
  (6R)-5,10-methylene-5,6,7,8-tetrahydrofolate + glycine + H2O = (6S)-5,6,7,8-tetrahydrofolate + L-serine [RHEA:15481]
Other members. Genes: B2J93_7506 (A0A218Z664), B2J93_8079 (A0A218ZBC6), B2J93_6271 (A0A218ZD50)

Pathway: tetrahydrofolate interconversion (one-carbon metabolism) in Diplocarpon coronariae.
